B Cell Activation

Organism: Danio rerio
Source: Reactome R-DRE-983705

Inferred computationally, by protein orthology, from the curated human pathway; names of forms and residue numbers follow that pathway's proteins.

References, PMID: 1375264, 7688784, 15509800, 7524079, 1702903, 18596693, 2011584, 10648173, 17052215, 8580068, 8163536, 19909372, 20206686, 18818202, 1376928, 11901194, 19065780, 4589993, 6335036, 7538118, 8306975, 803528, 18187424, 1081164, 7927516, 7592958, 15489917, 20192804, 19249086, 16849466

Part of: Adaptive Immune System
Contains the pathways:
- Downstream signaling events of B Cell Receptor (BCR)
- Antigen activates B Cell Receptor (BCR) leading to generation of second messengers

Members (sub-pathways included) (59): A0A0N4SUD2, A0A0R4IAT9, A0A0R4IN79, A8E7N8, F1QIR0, adrm1, chuk, cul1a, dapp1, fkbp1aa, fkbp1ab, fkbp1b, hrasb, ikbkb, ikbkg, kras, nfkbiab, nfkbib, nfkbie, nras, pafah1b1a, pik3cd, pik3r1, prkcbb, psma1, psma2a, psma2b, psma3, psma4, psma5, psma6a, psmb1, psmb13a, psmb2, psmb3, psmb5, psmb6, psmc1a, psmc2, psmc3, psmc4, psmc5, psmc6, psmd1, psmd11b, psmd12, psmd13, psmd14, psmd3, psmd6, psmd7, psmd8, rasgrp3, rel, rps27a, skp1, trpc1, uba52, ubc